Pyruvate metabolism - Microvirga thermotolerans
KEGG pathway mico00620
Organism: Microvirga thermotolerans (Prokaryotes > Bacteria > Alphaproteobacteria > Microvirga)
Derived from the reference map by orthology, which does not show that the pathway is active here.
Class: Metabolism > Carbohydrate metabolism

Pyruvate oxidation, pyruvate => acetyl-CoA (module M00307, complete in this genome)
Step 1: Pyruvate + Thiamin diphosphate => 2-(alpha-Hydroxyethyl)thiamine diphosphate. Pyruvate + Thiamin diphosphate <=> 2-(alpha-Hydroxyethyl)thiamine diphosphate + CO2 (R00014, EC 1.2.4.1). Catalysed by pyruvate dehydrogenase E1 component subunit alpha: pdhA (GDR74_09485); pyruvate dehydrogenase E1 component subunit beta: GDR74_09490; pyruvate dehydrogenase E1 component: GDR74_11035.
Step 2: 2-(alpha-Hydroxyethyl)thiamine diphosphate + Enzyme N6-(lipoyl)lysine <=> [Dihydrolipoyllysine-residue acetyltransferase] S-acetyldihydrolipoyllysine + Thiamin diphosphate (R03270, EC 1.2.4.1). Catalysed by pyruvate dehydrogenase E1 component subunit alpha: pdhA; pyruvate dehydrogenase E1 component subunit beta: GDR74_09490; pyruvate dehydrogenase E1 component: GDR74_11035.
Step 3: [Dihydrolipoyllysine-residue acetyltransferase] S-acetyldihydrolipoyllysine <=> Acetyl-CoA + Enzyme N6-(dihydrolipoyl)lysine. Acetyl-CoA + Enzyme N6-(dihydrolipoyl)lysine <=> CoA + [Dihydrolipoyllysine-residue acetyltransferase] S-acetyldihydrolipoyllysine (R02569, EC 2.3.1.12). Catalysed by pyruvate dehydrogenase E2 component (dihydrolipoyllysine-residue acetyltransferase): GDR74_09500.
Alternative to steps 1-3: Pyruvate => Acetyl-CoA. Pyruvate + CoA + NAD+ <=> Acetyl-CoA + CO2 + NADH + H+ (R00209, EC 1.2.1.104). Catalysed by pyruvate dehydrogenase E1 component subunit alpha: pdhA; pyruvate dehydrogenase E1 component subunit beta: GDR74_09490; pyruvate dehydrogenase E1 component: GDR74_11035; dihydrolipoyl dehydrogenase: GDR74_02555, lpdA (GDR74_15405), lpdA (GDR74_09505); pyruvate dehydrogenase E2 component (dihydrolipoyllysine-residue acetyltransferase): GDR74_09500.
Step 4: Enzyme N6-(dihydrolipoyl)lysine <=> Enzyme N6-(lipoyl)lysine. Enzyme N6-(dihydrolipoyl)lysine + NAD+ <=> Enzyme N6-(lipoyl)lysine + NADH + H+ (R07618, EC 1.8.1.4). Catalysed by dihydrolipoyl dehydrogenase: GDR74_02555, lpdA.

Phosphate acetyltransferase-acetate kinase pathway, acetyl-CoA => acetate (module M00579, complete in this genome)
Step 1: Acetyl-CoA <=> Acetyl phosphate. Acetyl-CoA + Orthophosphate <=> CoA + Acetyl phosphate (R00230, EC 2.3.1.8). Catalysed by phosphate acetyltransferase: GDR74_00395.
Step 2: Acetyl phosphate <=> Acetate. ATP + Acetate <=> ADP + Acetyl phosphate (R00315, EC 2.7.2.1). Catalysed by acetate kinase: GDR74_00390.

CAM (Crassulacean acid metabolism), light (module M00169, complete in this genome)
Step 1: (S)-Malate <=> Pyruvate + CO2. (S)-Malate + NADP+ <=> Pyruvate + CO2 + NADPH + H+ (R00216, EC 1.1.1.40). Catalysed by malate dehydrogenase (oxaloacetate-decarboxylating)(NADP+): GDR74_15760, GDR74_08585.
Step 2: Pyruvate <=> Phosphoenolpyruvate. ATP + Pyruvate + Orthophosphate <=> AMP + Phosphoenolpyruvate + Diphosphate (R00206, EC 2.7.9.1). Catalysed by pyruvate, orthophosphate dikinase: GDR74_06185.

Further reactions
Oxaloacetate <=> (S)-Malate. (S)-Malate + NAD+ <=> Oxaloacetate + NADH + H+ (R00342, EC 1.1.1.37). Catalysed by malate dehydrogenase: mdh (GDR74_02530).
Pyruvate <=> Phosphoenolpyruvate. ATP + Pyruvate + H2O <=> AMP + Phosphoenolpyruvate + Orthophosphate (R00199, EC 2.7.9.2). Catalysed by pyruvate, water dikinase: ppsA (GDR74_15700).
Phosphoenolpyruvate => Pyruvate. ATP + Pyruvate <=> ADP + Phosphoenolpyruvate (R00200, EC 2.7.1.40). Catalysed by pyruvate kinase: pyk (GDR74_03865).
Acetyl phosphate => Acetate. Acetyl phosphate + H2O <=> Acetate + Orthophosphate (R00317, EC 3.6.1.7). Catalysed by acylphosphatase: GDR74_11360.
Acetate <=> Acetyl adenylate. ATP + Acetate <=> Diphosphate + Acetyl adenylate (R00316, EC 6.2.1.1). Catalysed by acetyl-CoA synthetase: acs (GDR74_02115).
Acetyl adenylate <=> Acetyl-CoA. Acetyl adenylate + CoA <=> AMP + Acetyl-CoA (R00236, EC 6.2.1.1). Catalysed by acetyl-CoA synthetase: acs.
Acetyl-CoA => Acetoacetyl-CoA. 2 Acetyl-CoA <=> CoA + Acetoacetyl-CoA (R00238, EC 2.3.1.9). Catalysed by acetyl-CoA C-acetyltransferase: GDR74_02645, GDR74_17030, GDR74_04645.
Acetyl-CoA => (S)-Malate. (S)-Malate + CoA <=> Acetyl-CoA + H2O + Glyoxylate (R00472, EC 2.3.3.9). Catalysed by malate synthase: GDR74_15345.
Acetyl-CoA => Malonyl-CoA. ATP + Acetyl-CoA + HCO3- <=> ADP + Orthophosphate + Malonyl-CoA (R00742, EC 6.4.1.2). Catalysed by acetyl-CoA carboxylase, biotin carboxylase subunit: accC (GDR74_08985); acetyl-CoA carboxylase carboxyl transferase subunit alpha: GDR74_17065; acetyl-CoA carboxylase carboxyl transferase subunit beta: GDR74_17905; acetyl-CoA carboxylase biotin carboxyl carrier protein: accB (GDR74_08990).
Acetyl-CoA => alpha-Isopropylmalate. alpha-Isopropylmalate + CoA <=> Acetyl-CoA + 3-Methyl-2-oxobutanoic acid + H2O (R01213, EC 2.3.3.13). Catalysed by 2-isopropylmalate synthase: GDR74_12780, GDR74_07275.
(R)-Lactate => Pyruvate. (R)-Lactate + 2 Ferricytochrome c <=> Pyruvate + 2 Ferrocytochrome c + 2 H+ (R00197, EC 1.1.2.4). Catalysed by D-lactate dehydrogenase (cytochrome): GDR74_07100.
Oxaloacetate <=> Phosphoenolpyruvate. ATP + Oxaloacetate <=> ADP + Phosphoenolpyruvate + CO2 (R00341, EC 4.1.1.49). Catalysed by phosphoenolpyruvate carboxykinase (ATP): GDR74_17835.
Phosphoenolpyruvate => Pyruvate. Nucleoside triphosphate + Pyruvate <=> NDP + Phosphoenolpyruvate (R02320, EC 2.7.1.40). Catalysed by pyruvate kinase: pyk.
(S)-Malate <=> Fumarate. (S)-Malate <=> Fumarate + H2O (R01082, EC 4.2.1.2). Catalysed by fumarate hydratase, class II: fumC (GDR74_07120).
Ethanol <=> Acetaldehyde. Ethanol + NADP+ <=> Acetaldehyde + NADPH + H+ (R00746, EC 1.1.1.2). Catalysed by alcohol dehydrogenase (NADP+): GDR74_07285.
Acetaldehyde <=> Acetate. Acetaldehyde + NAD+ + H2O <=> Acetate + NADH + H+ (R00710, EC 1.2.1.3). Catalysed by aldehyde dehydrogenase (NAD+): GDR74_08010.
Ethanol <=> Acetaldehyde. Ethanol + NAD+ <=> Acetaldehyde + NADH + H+ (R00754, EC 1.1.1.1). Catalysed by S-(hydroxymethyl)glutathione dehydrogenase / alcohol dehydrogenase: GDR74_17735; alcohol dehydrogenase, propanol-preferring: GDR74_00645.
(R)-S-Lactoylglutathione => (R)-Lactate. (R)-S-Lactoylglutathione + H2O <=> Glutathione + (R)-Lactate (R01736, EC 3.1.2.6). Catalysed by hydroxyacylglutathione hydrolase: gloB (GDR74_17050), GDR74_17730.
(R)-Lactaldehyde <=> Methylglyoxal. (R)-Lactaldehyde + NAD+ <=> Methylglyoxal + NADH + H+ (R02527, EC 1.1.1.79). Catalysed by glyoxylate/hydroxypyruvate reductase: GDR74_15170.
(R)-S-Lactoylglutathione <=> Methylglyoxal. (R)-S-Lactoylglutathione <=> Glutathione + Methylglyoxal (R02530, EC 4.4.1.5). Catalysed by lactoylglutathione lyase: GDR74_12965.

Modules complete in this genome
Phosphate acetyltransferase-acetate kinase pathway, acetyl-CoA => acetate (M00579)
Pyruvate oxidation, pyruvate => acetyl-CoA (M00307)
CAM (Crassulacean acid metabolism), light (M00169)
